Organism: Manihot esculenta
Source: MapMan bin assignment (MapMan store resource 540)

Genes assigned to this bin (1):
- LOC110603382 (DNA-directed RNA polymerase II subunit RPB2)

MapMan bin: RNA biosynthesis > DNA-dependent RNA polymerase complexes > RNA polymerase II complex > subunit NRPB2
Identifier: 15.1.2.2
Parent bin: RNA biosynthesis > DNA-dependent RNA polymerase complexes > RNA polymerase II complex
